Viral protein interaction with cytokine and cytokine receptor - Cervus canadensis (wapiti)
KEGG pathway ccad04061
Organism: Cervus canadensis (wapiti) (Eukaryotes > Animals > Mammals > Artiodactyla)
Genes are placed on KEGG's reference pathway by orthology. The organism may not use every step.
Class: Environmental Information Processing > Signaling molecules and interaction

[Interactions and regulation (reference wiring, genes placed by orthology)]
122449542 [CCL5] group (122449542 [CCL5], 122449577 [CCL3], 122449580 [CCL3], 122449589 [CCL3], 122449603 [CCL3], 122449176 [CCL8], 122449552 [CCL16], 122449544 [CCL15_23]) activates 122425048 [CCR1]/122425049 [CCR1].
CCL24 group (CCL24, CCL26, CCL27, CCL28, 122449542 [CCL5], 122449544 [CCL15_23], 122449019 [CCL11], 122431773 [CCL27]) activates CCR3.
CCL20 activates 122434020 [CCR6]/122434205 [CCR6].
CCL1 activates CCR8.
CXCL8 group (CXCL8, 122428192 [CXCL1_2_3], 122428375 [CXCL1_2_3], 122428376 [CXCL1_2_3], 122428458 [CXCL5_6], 122428482 [IL8]) activates 122426789 [CXCR1].
CXCL12 activates CXCR4/ACKR3.
TNF activates TNFRSF1A and TNFRSF1B.
LTA activates TNFRSF1A, LTBR and TNFRSF1B.
TNFSF14 activates LTBR.
CCL17/CCL22/122449542 [CCL5] activates CCR4.
122428192 [CXCL1_2_3] group (CXCL8, 122428192 [CXCL1_2_3], 122428375 [CXCL1_2_3], 122428376 [CXCL1_2_3], 122428458 [CXCL5_6], 122428482 [IL8], 122428213 [PPBP]) activates 122426699 [CXCR2].
IL6 activates IL6R.
CCL27 group (CCL27, 122449176 [CCL8], 122449214 [CCL2], 122431773 [CCL27]) activates CCR2.
CCL25 activates CCR9/ACKR4.
IL2 activates the complex of IL2RG + IL2RB/122423666 [IL2RB] + IL2RA and the complex of IL2RG + IL2RB/122423666 [IL2RB].
TNFSF10 activates 122432087 [TNFRSF10A_B]/122432089 [TNFRSF10A_B].
122449577 [CCL3] group (122449577 [CCL3], 122449580 [CCL3], 122449589 [CCL3], 122449603 [CCL3], 122449596 [CCL4], 122449542 [CCL5], 122449176 [CCL8]) activates 122425045 [CCR5].
CCL27/CCL28/122431773 [CCL27] activates CCR10.
CXCL9 group (CXCL9, CXCL10, CXCL11, CXCL13, 122428204 [PF4]) activates CXCR3.
CXCL13 activates CXCR5.
IL18 activates the complex of IL18RAP + IL18R1.
CCL19/CCL21 activates ACKR4/CCR7.
CX3CL1 activates CX3CR1.
IL34 activates CSF1R.
CSF1 activates CSF1R.

[Genes]
TNF (122430072): tumor necrosis factor [K03156]
TNFRSF1A (122423229): tumor necrosis factor receptor superfamily member 1A isoform X1 [K03158]
LTBR (122423231): tumor necrosis factor receptor superfamily member 3 [K03159]
122426789: C-X-C chemokine receptor type 2-like [K04175]
122425048: C-C chemokine receptor type 1-like [K04176]
122425049: C-C chemokine receptor type 1 [K04176]
CCR2 (122425043): C-C chemokine receptor type 2 isoform X1 [K04177]
CCR3 (122425046): C-C chemokine receptor type 3 [K04178]
CCR4 (122425062): C-C chemokine receptor type 4 [K04179]
122425045: C-C chemokine receptor type 5 [K04180]
122434020: C-C chemokine receptor type 6-like [K04181]
122434205: C-C chemokine receptor type 6-like isoform X1 [K04181]
CCR7 (122442254): C-C chemokine receptor type 7 [K04182]
CCR8 (122424491): C-C chemokine receptor type 8 isoform X1 [K04183]
CCR9 (122424944): C-C chemokine receptor type 9 [K04184]
CCR10 (122441507): C-C chemokine receptor type 10 [K04185]
ACKR4 (122445330): atypical chemokine receptor 4 [K04186]
CXCR3 (122434653): C-X-C chemokine receptor type 3 isoform X1 [K04188]
CXCR4 (122453854): C-X-C chemokine receptor type 4 [K04189]
CXCR5 (122449410): C-X-C chemokine receptor type 5 [K04190]
CX3CR1 (122424494): CX3C chemokine receptor 1 [K04192]
XCR1 (122425052): XC chemokine receptor 1 [K04193]
ACKR3 (122437289): C-X-C chemokine receptor type 7 (atypical chemokine receptor 3) [K04304]
TNFSF10 (122444929): tumor necrosis factor ligand superfamily member 10 isoform X1 [K04721]
122432087: tumor necrosis factor receptor superfamily member 10A-like isoform X1 [K04722]
122432089: tumor necrosis factor receptor superfamily member 10A-like isoform X1 [K04722]
122426699: C-X-C chemokine receptor type 2 isoform X1 [K05050]
IL6R (122432986): interleukin-6 receptor subunit alpha [K05055]
IL6ST (122454224): interleukin-6 receptor subunit beta isoform X1 [K05060]
IL2RA (122448159): interleukin-2 receptor subunit alpha [K05068]
IL2RB (122423665): interleukin-2 receptor subunit beta isoform X1 [K05069]
122423666: interleukin-2 receptor subunit beta-like [K05069]
IL2RG (122434652): cytokine receptor common subunit gamma [K05070]
CSF1R (122439712): macrophage colony-stimulating factor 1 receptor isoform X1 [K05090; EC 2.7.10.1]
IL10RA (122449994): interleukin-10 receptor subunit alpha [K05134]
IL10RB (122428758): interleukin-10 receptor subunit beta isoform X1 [K05135]
IL20RA (122434006): interleukin-20 receptor subunit alpha isoform X1 [K05136]
IL20RB (122445292): interleukin-20 receptor subunit beta isoform X1 [K05137]
IL22RA1 (122426768): interleukin-22 receptor subunit alpha-1 [K05138]
TNFRSF1B (122452071): tumor necrosis factor receptor superfamily member 1B [K05141]
IL18R1 (122441442): interleukin-18 receptor 1 isoform X1 [K05173]
IL18RAP (122441443): interleukin-18 receptor accessory protein isoform X1 [K05174]
IL6 (122438196): interleukin-6 [K05405]
122428204: platelet factor 4 [K05407]
122449577: C-C motif chemokine 3-like [K05408]
122449580: C-C motif chemokine 3-like [K05408]
122449589: C-C motif chemokine 3 [K05408]
122449603: WAP four-disulfide core domain protein 3-like isoform X1 [K05408]
CXCL9 (122428397): C-X-C motif chemokine 9 [K05416]
IL2 (122453281): interleukin-2 [K05429]
CSF1 (122436569): macrophage colony-stimulating factor 1 isoform X1 [K05453]
LTA (122430073): lymphotoxin-alpha [K05468]
TNFSF14 (122440308): tumor necrosis factor ligand superfamily member 14 [K05477]
IL18 (122449941): interleukin-18 isoform X1 [K05482]
122428192: growth-regulated protein homolog beta-like [K05505]
122428375: growth-regulated protein homolog beta-like [K05505]
122428376: growth-regulated protein homolog beta [K05505]
122428458: C-X-C motif chemokine 6 [K05506]
CX3CL1 (122421062): fractalkine isoform X1 [K05508]
122449544: C-C motif chemokine 15/23 [K05511]
CCL19 (122432000): C-C motif chemokine 19 isoform X1 [K05512]
CCL28 (122454557): C-C motif chemokine 28 [K05513]
CCL1 (122449220): C-C motif chemokine 1 [K05514]
122428213: platelet basic protein [K10029]
CXCL8 (122428451): interleukin-8 [K10030]
122428482: C-X-C motif chemokine 15-like isoform X1 [K10030]
CXCL12 (122446291): stromal cell-derived factor 1 isoform X1 [K10031]
CXCL13 (122428187): C-X-C motif chemokine 13 [K10032]
CXCL14 (122439899): C-X-C motif chemokine 14 [K10033]
122449542: C-C motif chemokine 5 [K12499]
CXCL10 (122428400): C-X-C motif chemokine 10 [K12671]
CXCL11 (122428398): C-X-C motif chemokine 11 [K12672]
122449596: C-C motif chemokine 4 [K12964]
CCL25 (122440338): C-C motif chemokine 25 [K13072]
122449214: C-C motif chemokine 2 [K14624]
CCL20 (122426481): C-C motif chemokine 20 isoform X1 [K14625]
CCL21 (122432001): C-C motif chemokine 21 [K16062]
122449176: C-C motif chemokine 8 [K16596]
122449019: C-C motif chemokine 11 [K16597]
CCL27 (122431772): C-C motif chemokine 27 [K16598]
122431773: C-C motif chemokine 27 [K16598]
CCL17 (122421537): C-C motif chemokine 17 [K21083]
122449552: C-C motif chemokine 16 [K21093]
CCL22 (122420916): C-C motif chemokine 22 [K21095]
CCL26 (122433135): C-C motif chemokine 26 [K21096]
CCL24 (122433148): C-C motif chemokine 24 [K21097]
IL34 (122421758): interleukin 34 [K22633]
